A KEGG organism pathway
Organism: Liquorilactobacillus mali (Prokaryotes > Bacteria > Bacilli > Liquorilactobacillus)
The steps and any description are KEGG's general ones. This genome's genes are matched to them by orthology.
Only part of this genome's gene assignments is listed here.

## Genes
LM596_06500: deoxyribonuclease IV [K01151; EC 3.1.21.2]
LM596_04845: DNA-3-methyladenine glycosylase I [K01246; EC 3.2.2.20]
ligA (LM596_02070): NAD-dependent DNA ligase LigA [K01972; EC 6.5.1.2]
polA (LM596_08100): DNA polymerase I [K02335; EC 2.7.7.7]
LM596_03475: uracil-DNA glycosylase [K03648; EC 3.2.2.27]
recJ (LM596_07935): single-stranded-DNA-specific exonuclease RecJ [K07462; EC 3.1.-.-]
nth (LM596_05085): endonuclease III [K10773; EC 3.2.2.-, 4.2.99.18]

Name of this pathway: Base excision repair - Liquorilactobacillus mali
KEGG pathway lmal03410
Class: Genetic Information Processing > Replication and repair

Base excision repair (BER) is the predominant DNA damage repair pathway for the processing of small base lesions, derived from oxidation and alkylation damages. BER is normally defined as DNA repair initiated by lesion-specific DNA glycosylases and completed by either of the two sub-pathways: short-patch BER where only one nucleotide is replaced and long-patch BER where 2-13 nucleotides are replaced. Each sub-pathway of BER relies on the formation of protein complexes that assemble at the site of the DNA lesion and facilitate repair in a coordinated fashion. This process of complex formation appears to provide an increase in specificity and efficiency to the BER pathway, thereby facilitating the maintenance of genome integrity by preventing the accumulation of highly toxic repair intermediates.
